Organism: Marinobacter similis. Proteins placed by automatic annotation (unreviewed entries).

Sub-pathway: CDP-diacylglycerol from sn-glycerol 3-phosphate
Step 2 of 3: 1-acylglycerol-3-phosphate O-acyltransferase (EC 2.3.1.51). Genes: AU14_08020 (W5YHQ4), AU14_07740 (W5YI64)
  a 1-acyl-sn-glycero-3-phosphate + an acyl-CoA = a 1,2-diacyl-sn-glycero-3-phosphate + CoA [RHEA:19709]
Step 3 of 3: phosphatidate cytidylyltransferase (EC 2.7.7.41). Genes: AU14_16765 (W5YT30)
  a 1,2-diacyl-sn-glycero-3-phosphate + CTP + H(+) = a CDP-1,2-diacyl-sn-glycerol + diphosphate [RHEA:16229]

Pathway: CDP-diacylglycerol biosynthesis (phospholipid metabolism) in Marinobacter similis.
